MapMan bin: Cell cycle organisation > organellar DNA replication > genome stability maintenance > RecA-activity modulator (RecX)
Species: Saccharum spontaneum
Database: MapMan bin assignment (PLAZA 5.0)
Identifier: 13.5.8.3
Parent bin: Cell cycle organisation > organellar DNA replication > genome stability maintenance

Genes assigned to this bin (3):
- Sspon.05G0001390-1A
- Sspon.05G0001390-2D
- Sspon.05G0001390-1P
